A KEGG organism pathway
Organism: Thermococcus indicus (Prokaryotes > Archaea > Methanobacteriota > Thermococcus)
Projected from a reference pathway through KEGG orthologs, so not all of it need apply to this organism.

[Reaction sequence 1]
Step 1: 3-Methyl-2-oxobutanoic acid => 2-Dehydropantoate. 5,10-Methylenetetrahydrofolate + 3-Methyl-2-oxobutanoic acid + H2O <=> Tetrahydrofolate + 2-Dehydropantoate (R01226, EC 2.1.2.11). Catalysed by 3-methyl-2-oxobutanoate hydroxymethyltransferase: panB (FH039_08550).
Step 2: 2-Dehydropantoate <=> (R)-Pantoate. (R)-Pantoate + NADP+ <=> 2-Dehydropantoate + NADPH + H+ (R02472, EC 1.1.1.169). Catalysed by 2-dehydropantoate 2-reductase: FH039_11715.
Step 3: (R)-Pantoate => (R)-4-Phosphopantoate. ATP + (R)-Pantoate <=> ADP + (R)-4-Phosphopantoate (R09378, EC 2.7.1.169). Catalysed by pantoate kinase: FH039_12020.
Step 4: (R)-4-Phosphopantoate => D-4'-Phosphopantothenate. ATP + (R)-4-Phosphopantoate + beta-Alanine <=> AMP + Diphosphate + D-4'-Phosphopantothenate (R09379, EC 6.3.2.36). Catalysed by 4-phosphopantoate---beta-alanine ligase: FH039_10515.
Step 5: D-4'-Phosphopantothenate => (R)-4'-Phosphopantothenoyl-L-cysteine. CTP + D-4'-Phosphopantothenate + L-Cysteine <=> CMP + Diphosphate + (R)-4'-Phosphopantothenoyl-L-cysteine (R04231, EC 6.3.2.5). Catalysed by phosphopantothenoylcysteine decarboxylase / phosphopantothenate---cysteine ligase: coaBC (FH039_07115).
Step 6: (R)-4'-Phosphopantothenoyl-L-cysteine => Pantetheine 4'-phosphate. (R)-4'-Phosphopantothenoyl-L-cysteine <=> Pantetheine 4'-phosphate + CO2 (R03269, EC 4.1.1.36). Catalysed by phosphopantothenoylcysteine decarboxylase / phosphopantothenate---cysteine ligase: coaBC.
Step 7: Pantetheine 4'-phosphate <=> Dephospho-CoA. ATP + Pantetheine 4'-phosphate <=> Diphosphate + Dephospho-CoA (R03035, EC 2.7.7.3). Catalysed by pantetheine-phosphate adenylyltransferase: FH039_00625.
Step 8: Dephospho-CoA => CoA. GTP + Dephospho-CoA <=> GDP + CoA (R12608, EC 2.7.1.237). Catalysed by GTP-dependent dephospho-CoA kinase: FH039_02330.

[Further reactions]
L-Aspartate => beta-Alanine. L-Aspartate <=> beta-Alanine + CO2 (R00489, EC 4.1.1.11). Catalysed by tyrosine decarboxylase / aspartate 1-decarboxylase: mfnA (FH039_01070).
Dephospho-CoA => CoA. ATP + Dephospho-CoA <=> ADP + CoA (R00130, EC 2.7.1.24). Catalysed by dephospho-CoA kinase: FH039_11510.
Pyruvate => (S)-2-Acetolactate. (S)-2-Acetolactate + CO2 <=> 2 Pyruvate (R00226, EC 2.2.1.6). Catalysed by acetolactate synthase I/III small subunit: FH039_10910.

The pathway described above: Pantothenate and CoA biosynthesis - Thermococcus indicus
KEGG pathway tic00770
Class: Metabolism > Metabolism of cofactors and vitamins

[Modules complete in this genome]
Coenzyme A biosynthesis, archaea, 2-oxoisovalerate => 4-phosphopantoate => CoA (M00914)
